One subsystem of AGORA2 Atopobium rimae ATCC 49626, a genome-scale metabolic model of Atopobium rimae ATCC 49626, version 2.01: 4 reactions and 2 genes.

1. Chloramphenicol Microbiota nitroreduction
   Chloramphenicol + H+ + NADPH <-> H2O + NADP+ + Nitrosochloramphenicol  (cytosol)
   Genes: 553184.4.1169.peg

2. Clonazepam Microbiota nitroreduction
   Clonazepam + 3 H+ + 3 NADPH <-> 7-Aminoclonazepam + 2 H2O + 3 NADP+  (cytosol)
   Genes: 553184.4.1169.peg

3. Cytidine Deaminase (Gemcitabine)
   Gemcitabine + H2O + H+ -> 2,2-Difluorodeoxyuridine + Ammonium  (cytosol)
   Genes: 553184.4.748.peg

4. Nitrazepam Microbiota nitroreduction
   3 H+ + 3 NADPH + Nitrazepam, Benzalin, Neozepam <-> 7-Amino Nitrozepam + 2 H2O + 3 NADP+  (cytosol)
   Genes: 553184.4.1169.peg

Subsystem: Drug metabolism